L-methionine biosynthesis via de novo pathway in Lentilactobacillus buchneri subsp. silagei CD034

Class: Amino-acid biosynthesis. Proteins placed by automatic annotation (unreviewed entries).

Sub-pathway: L-homoserine from L-aspartate
Step 1 of 3: aspartate kinase (EC 2.7.2.4). Genes: lysc3 (LBUCD034_2405, J9W4W0), lysc1 (LBUCD034_2078, J9WAH2)
  L-aspartate + ATP = 4-phospho-L-aspartate + ADP [RHEA:23776]
Step 2 of 3: aspartate-semialdehyde dehydrogenase (EC 1.2.1.11). Genes: asd (LBUCD034_2071, J9W3Y9)
  L-aspartate 4-semialdehyde + phosphate + NADP(+) = 4-phospho-L-aspartate + NADPH + H(+) [RHEA:24284]
Step 3 of 3: homoserine dehydrogenase (EC 1.1.1.3). Genes: thrA (LBUCD034_2406, J9W993)
  L-homoserine + NADP(+) = L-aspartate 4-semialdehyde + NADPH + H(+) [RHEA:15761]

Sub-pathway: L-methionine from L-homocysteine (MetE route)
Step 1 of 1: 5-methyltetrahydropteroyltriglutamate--homocysteine S-methyltransferase (EC 2.1.1.14). Genes: metE (LBUCD034_0367, J9W386)
  5-methyltetrahydropteroyltri-L-glutamate + L-homocysteine = tetrahydropteroyltri-L-glutamate + L-methionine [RHEA:21196]

Sub-pathway: O-acetyl-L-homoserine from L-homoserine
Step 1 of 1: homoserine O-acetyltransferase (EC 2.3.1.31). Genes: metA (LBUCD034_1858, J9W3B9)
  L-homoserine + acetyl-CoA = O-acetyl-L-homoserine + CoA [RHEA:13701]
